Neurosyphilis
Mus musculus, Rat Genome Database disease ontology annotations

Infections of the central nervous system caused by TREPONEMA PALLIDUM which present with a variety of clinical syndromes. The initial phase of infection usually causes a mild or asymptomatic meningeal reaction. The meningovascular form may present acutely as BRAIN INFARCTION. The infection may also remain subclinical for several years. Late syndromes include general paresis; TABES DORSALIS; meningeal syphilis; syphilitic OPTIC ATROPHY; and spinal syphilis. General paresis is characterized by progressive DEMENTIA; DYSARTHRIA; TREMOR; MYOCLONUS; SEIZURES; and Argyll-Robertson pupils. (Adams et al., Principles of Neurology, 6th ed, pp722-8)

Identifier: DOID:9001414
Synonyms: central nervous system syphilis; General Paralyses; General Paralysis; General Pareses; General Paresis; General Paresis of the Insane
Parent terms: is a syphilis; is a Central Nervous System Bacterial Infections
Evidence codes: ISO sequence orthology

Genes annotated directly (3):
- Nefl (neurofilament, light polypeptide): disease progression, ISO PMID:32117023
- Cxcl15 (C-X-C motif chemokine ligand 15): treatment, ISO PMID:27650493
- Trem2 (triggering receptor expressed on myeloid cells 2): disease progression, ISO PMID:32117023
